Dimethylallyl diphosphate biosynthesis in Micavibrio aeruginosavorus ARL-13

Class: Isoprenoid biosynthesis. Proteins placed by automatic annotation (unreviewed entries).

Sub-pathway: dimethylallyl diphosphate from (2E)-4-hydroxy-3-methylbutenyl diphosphate
Step 1 of 1: 4-hydroxy-3-methylbut-2-enyl diphosphate reductase (EC 1.17.7.4). Genes: ispH (MICA_809, G2KR96)
  dimethylallyl diphosphate + 2 oxidized [2Fe-2S]-[ferredoxin] + H2O = (2E)-4-hydroxy-3-methylbut-2-enyl diphosphate + 2 reduced [2Fe-2S]-[ferredoxin] + 2 H(+) [RHEA:24825]
  isopentenyl diphosphate + 2 oxidized [2Fe-2S]-[ferredoxin] + H2O = (2E)-4-hydroxy-3-methylbut-2-enyl diphosphate + 2 reduced [2Fe-2S]-[ferredoxin] + 2 H(+) [RHEA:24488]
